Thiamine diphosphate biosynthesis in Novosphingobium resinovorum

Class: Cofactor biosynthesis. Proteins placed by automatic annotation (unreviewed entries).

Sub-pathway: thiamine phosphate from 4-amino-2-methyl-5-diphosphomethylpyrimidine and 4-methyl-5-(2-phosphoethyl)-thiazole
Step 1 of 1: thiamine phosphate synthase (EC 2.5.1.3). Genes: thiE (BES08_02680, A0A1D8A120)
  2-(2-carboxy-4-methylthiazol-5-yl)ethyl phosphate + 4-amino-2-methyl-5-(diphosphooxymethyl)pyrimidine + 2 H(+) = thiamine phosphate + CO2 + diphosphate [RHEA:47848]
  4-methyl-5-(2-phosphooxyethyl)-thiazole + 4-amino-2-methyl-5-(diphosphooxymethyl)pyrimidine + H(+) = thiamine phosphate + diphosphate [RHEA:22328]
  2-[(2R,5Z)-2-carboxy-4-methylthiazol-5(2H)-ylidene]ethyl phosphate + 4-amino-2-methyl-5-(diphosphooxymethyl)pyrimidine + 2 H(+) = thiamine phosphate + CO2 + diphosphate [RHEA:47844]

Sub-pathway: thiamine diphosphate from thiamine phosphate
Step 1 of 1: thiamine-phosphate kinase (EC 2.7.4.16). Genes: thiL (BES08_04745, A0A1D8A1Y1)
  thiamine phosphate + ATP = thiamine diphosphate + ADP [RHEA:15913]

Not placed at a step:
Member: phosphomethylpyrimidine synthase (EC 4.1.99.17). Genes: thiC (BES08_09430, A0A1D8A4A6)
  5-amino-1-(5-phospho-beta-D-ribosyl)imidazole + S-adenosyl-L-methionine = 4-amino-2-methyl-5-(phosphooxymethyl)pyrimidine + CO + 5'-deoxyadenosine + formate + L-methionine + 3 H(+) [RHEA:24840]
Member: thiazole synthase (EC 2.8.1.10). Genes: thiG (BES08_13260, A0A1D8A682)
  [ThiS sulfur-carrier protein]-C-terminal-Gly-aminoethanethioate + 2-iminoacetate + 1-deoxy-D-xylulose 5-phosphate = [ThiS sulfur-carrier protein]-C-terminal Gly-Gly + 2-[(2R,5Z)-2-carboxy-4-methylthiazol-5(2H)-ylidene]ethyl phosphate + 2 H2O + H(+) [RHEA:26297]
Member: aminopyrimidine aminohydrolase (EC 3.5.99.2). Genes: BES08_08695 (A0A1D8A3X1)
  4-amino-5-aminomethyl-2-methylpyrimidine + H2O = 4-amino-5-hydroxymethyl-2-methylpyrimidine + NH4(+) [RHEA:31799]
  thiamine + H2O = 5-(2-hydroxyethyl)-4-methylthiazole + 4-amino-5-hydroxymethyl-2-methylpyrimidine + H(+) [RHEA:17509]
Other members. Genes: BES08_13035 (A0A1D8A652)
